Organism: Buchnera aphidicola (Stegophylla sp.). Proteins placed by automatic annotation (unreviewed entries).

Member: glycine hydroxymethyltransferase (EC 2.1.2.1). Genes: glyA (D9V79_00915, A0A4D6YIX4)
  (6R)-5,10-methylene-5,6,7,8-tetrahydrofolate + glycine + H2O = (6S)-5,6,7,8-tetrahydrofolate + L-serine [RHEA:15481]
Member: methylenetetrahydrofolate reductase (NADH) (EC 1.5.1.54); methylenetetrahydrofolate reductase [NAD(P)H] (EC 1.5.1.20). Genes: metF (D9V79_00190, A0A4D6Y983)
  (6S)-5-methyl-5,6,7,8-tetrahydrofolate + NAD(+) = (6R)-5,10-methylene-5,6,7,8-tetrahydrofolate + NADH + H(+) [RHEA:19821]

Pathway: tetrahydrofolate interconversion (one-carbon metabolism) in Buchnera aphidicola (Stegophylla sp.).
